Organism: Triticum dicoccoides
Source: MapMan bin assignment (PLAZA 5.0)

Genes assigned to this bin (2):
- LOC119322156 (25S rRNA (cytosine-C(5))-methyltransferase nop2-like)
- TRIDC6AG043810

MapMan bin: Protein biosynthesis > ribosome biogenesis > large ribosomal subunit (LSU) > LSU processome > 60S ribosomal subunit cytoplasmic maturation > maturation factor (OLI2)
Identifier: 17.1.2.2.3.6
Parent bin: Protein biosynthesis > ribosome biogenesis > large ribosomal subunit (LSU) > LSU processome > 60S ribosomal subunit cytoplasmic maturation
